panAsp_v2 (panAsp-GEM): Cysteine metabolism
Organism: Aspergillus oryzae
10 reactions and 17 genes.

reaction | equation | compartment | EC | gene rule | PMID
r654: Homoserine O-acetyltransferase | acetyl-CoA + L-serine => O-acetyl-L-serine + CoA | cytoplasm | 2.3.1.30 | AO090701000235;AO090701000234 or AO090701000122;AO090120000210 | -
r659: Cysteine synthase | O-acetyl-L-serine + H2S => acetate + L-cysteine | cytoplasm | 2.5.1.47 | AO090011000336;AO090011000337 | -
r663: Cysteine dioxygenase | L-cysteine + oxygen => 3-sulfino-L-alanine | cytoplasm | 1.13.11.20 | AO090020000659 or AO090009000384 or AO090011000009 | -
r666: Sulfhydryl oxidase | 2 L-cysteine + oxygen => L-cystine + 2 H2O | cytoplasm | 1.8.3.2 | AO090005000164;AO090005000162 | -
r671: Cysteinyl-tRNA synthetase | ATP + L-cysteine + transfer RNA => AMP + L-cysteinyl-tRNA(Cys) + diphosphate | cytoplasm | 3.1.1.16 | AO090023000163;AO090023000162 | -
r657: Cysteine synthase | O-acetyl-L-serine + H2S => acetate + L-cysteine | mitochondrion | 2.5.1.47 | AO090102000276 or AO090005000626 | -
r660: 3(2,5)-bisphosphate nucleotidase | adenosine 3',5'-bisphosphate => AMP + phosphate | cytoplasm | 3.1.3.7 | AO090011000903;AO090011000904 or AO090001000584 or AO090206000077;AO090206000078 | -
r667: sulfate adenylyltransferase (ADP) | ADP + sulfate <=> 5'-adenylyl sulfate + phosphate | cytoplasm | 2.7.7.5 | AO090005000642 | -
r668: ATP sulphurylase | ATP + sulfate => 5'-adenylyl sulfate + diphosphate | cytoplasm | 2.7.7.4 | AO090020000349 | -
r669: L-serine dehydratase | L-serine => NH3 + pyruvate | cytoplasm | 4.3.1.17 | AO090009000339;AO090009000342 or AO090023000790 | -